geranylgeranyl diphosphate biosynthesis

Organism: Malus domestica
Source: MdomesticaCyc enzyme list, placed on PMN pathways by enzyme name (computationally predicted pathway/genome database)

Reactions in order:
1. (2E,6E)-farnesyl diphosphate + 3-methylbut-3-en-1-yl diphosphate => geranylgeranyl diphosphate + diphosphate (EC 2.5.1.29; FARNESYLTRANSTRANSFERASE-RXN)
   enzyme: geranylgeranyl diphosphate synthase, encoded by MD01G1095800, MD02G1154400, MD03G1252200, MD05G1127100, MD09G1264500, MD11G1273800, MD12G1092700, MD15G1269100, MD17G1260500

Genes (9): MD01G1095800, MD02G1154400, MD03G1252200, MD05G1127100, MD09G1264500, MD11G1273800, MD12G1092700, MD15G1269100, MD17G1260500

Identifier: PWY-5120
Synonyms: GGPP biosynthesis
Pathway class: Geranylgeranyl Diphosphate Biosynthesis
Part of: superpathway of phylloquinol biosynthesis; superpathway of geranylgeranyldiphosphate biosynthesis I (via mevalonate); superpathway of geranylgeranyl diphosphate biosynthesis II (via MEP)
Linked pathways: (2E,6E)-farnesyl diphosphate -> trans, trans-farnesyl diphosphate biosynthesis
Evidence in the reference record: computational

Summary (from the reference record of this pathway):
General Information: Geranylgeranyl pyrophosphate (GGPP) is a crucial compound involved in the biosynthesis of a variety of terpenoids including chlorophylls, carotenoids, tocopherols, plastoquinones, and the plant hormones gibberellin and abscisic acid [PMID 12427975]. Moreover, GGPP is also used in posttranslational modifications of proteins (geranylgeranylation) which is important for membrane adhesion as well as the function of some proteins [PMID 11500541, 16183844]. In plants, GGPP is synthesized in two compartments at least: the cytosol and plastids. In both these compartments the formation of GGPP from isopentenyl pyrophosphate (IPP) and dimethylallyl pyrophosphate (DMAPP) is achieved through the same sequence of reactions, but the origin of the IPP and DMAPP differs. In the plastid, these compounds come from the methylerythritol phosphate pathway I whereas in the cytosol, they come from the mevalonate pathway I. The metabolic fate of GGPP also differs in the two compartments. Cytosolic GGPP is primarily used for protein geranylgeranylation whereas plastidic GGPP is used as an input into many important metabolic pathways [PMID 12427975].
